Organism: Monilinia fructigena. Proteins placed by automatic annotation (unreviewed entries).

Other members. Genes: DID88_007473 (A0A395J8G4)

Pathway: ergot alkaloid biosynthesis (alkaloid biosynthesis) in Monilinia fructigena.
